# RNA biosynthesis > DNA-dependent RNA polymerase (Pol) complexes > Pol IV catalytic components > subunit 1

Organism: Ananas comosus
Source: MapMan bin assignment (PLAZA 5.0)

Genes assigned to this bin (1):
- Aco015559

Identifier: 15.1.4.1
Parent bin: RNA biosynthesis > DNA-dependent RNA polymerase (Pol) complexes > Pol IV catalytic components
